Heme synthesis in Pseudomonas fluorescens Pf 5
Subsystem of AGORA2 Pseudomonas fluorescens Pf 5, a genome-scale metabolic model of Pseudomonas fluorescens Pf 5, version 2.01. It holds 9 reactions and 10 genes.
Reactions are grouped by the subsystem they have in other AGORA2 strains.

1. Ferrochelatase, Cytosol
   Fe2+ + Protoporphyrin -> 2 proton + Protoheme  (cytoplasm)
   Genes: PFL_RS26115

2. Heme O synthase, EC 2.5.1.-
   Farnesyl diphosphate + Water + Protoheme -> Heme O + Diphosphate  (cytoplasm)
   Genes: PFL_RS25610 or PFL_RS00350

3. glutamate-1-semialdehyde aminotransferase, EC 5.4.3.8
   L-Glutamate 1-semialdehyde <-> 5-Amino-4-oxopentanoate  (cytoplasm)
   Genes: PFL_RS27530

4. Porphobilinogen Synthase, EC 4.2.1.24
   2 5-Amino-4-oxopentanoate -> 2 Water + proton + Porphobilinogen  (cytoplasm)
   Genes: PFL_RS11560 or PFL_RS30335

5. Hydroxymethylbilane Synthase, EC 2.5.1.61, 4.3.1.8
   Water + 4 Porphobilinogen -> Hydroxymethylbilane + 4 Ammonium  (cytoplasm)
   Genes: PFL_RS30425

6. Uroporphyrinogen-Iii Synthase, EC 4.2.1.75
   Hydroxymethylbilane -> Water + Uroporphyrinogen III  (cytoplasm)
   Genes: PFL_RS30420

7. Uroporphyrinogen Decarboxylase (Uroporphyrinogen Iii), EC 4.1.1.37
   4 proton + Uroporphyrinogen III -> 4 Carbon dioxide + Coproporphyrinogen III  (cytoplasm)
   Genes: PFL_RS02315

8. Coproporphyrinogen Oxidase (O2 Required), EC 1.3.3.3
   Coproporphyrinogen III + 2 proton + O2 -> 2 Carbon dioxide + 2 Water + Protoporphyrinogen IX  (cytoplasm)
   Genes: PFL_RS00140

9. uroporphyrinogen decarboxylase (uroporphyrinogen I), EC 4.1.1.37
   UroporphyrinogenI + 4 proton -> 4 Carbon dioxide + Coproporphyrinogen I  (cytoplasm)
   Genes: PFL_RS02315